One subsystem of AGORA2 Lactobacillus casei ERR2221325, a genome-scale metabolic model of Lactobacillus casei ERR2221325, version 2.01: 11 reactions and 13 genes.
Reactions are grouped by the subsystem they have in other AGORA2 strains.

1. ATP phosphoribosyltransferase, EC 2.4.2.17
   ATP + 5-Phospho-alpha-D-ribose 1-diphosphate -> Diphosphate + 1-(5-Phosphoribosyl)-ATP  (cytoplasm)
   Genes: ERR2221325.contigs.RAST.CDS.2943 or (ERR2221325.contigs.RAST.CDS.2944 and unknown gene)

2. phosphoribosyl-ATP pyrophosphatase, EC 3.6.1.31
   H2O + 1-(5-Phosphoribosyl)-ATP -> H+ + Diphosphate + 1-(5-Phosphoribosyl)-AMP  (cytoplasm)
   Genes: ERR2221325.contigs.RAST.CDS.2936 and ERR2221325.contigs.RAST.CDS.2937

3. phosphoribosyl-AMP cyclohydrolase, EC 3.5.4.19
   H2O + 1-(5-Phosphoribosyl)-AMP -> 1-(5-Phosphoribosyl)-5-[(5-phosphoribosylamino)methylideneamino]imidazole-4-carboxamide  (cytoplasm)
   Genes: ERR2221325.contigs.RAST.CDS.2936 and ERR2221325.contigs.RAST.CDS.2937

4. 1-(5-phosphoribosyl)-5-[(5-phosphoribosylamino)methylideneamino)imidazole-4-carboxamide isomerase, EC 5.3.1.16
   1-(5-Phosphoribosyl)-5-[(5-phosphoribosylamino)methylideneamino]imidazole-4-carboxamide <-> 5-[(5-phospho-1-deoxyribulos-1-ylamino)methylideneamino]-1-(5-phosphoribosyl)imidazole-4-carboxamide  (cytoplasm)
   Genes: ERR2221325.contigs.RAST.CDS.2939

5. Imidazole-glycerol-3-phosphate synthase, EC 2.4.2.-
   L-glutamine + 5-[(5-phospho-1-deoxyribulos-1-ylamino)methylideneamino]-1-(5-phosphoribosyl)imidazole-4-carboxamide -> 5-Amino-1-(5-Phospho-D-ribosyl)imidazole-4-carboxamide + D-erythro-1-(Imidazol-4-yl)glycerol 3-phosphate + L-glutamate + H+  (cytoplasm)
   Genes: ERR2221325.contigs.RAST.CDS.2938 and ERR2221325.contigs.RAST.CDS.2940

6. imidazoleglycerol-phosphate dehydratase, EC 4.2.1.19
   D-erythro-1-(Imidazol-4-yl)glycerol 3-phosphate -> H2O + 3-(Imidazol-4-yl)-2-oxopropyl phosphate  (cytoplasm)
   Genes: ERR2221325.contigs.RAST.CDS.2941

7. Histidinol-phosphate aminotransferase (EC 2.6.1.9)
   2-Oxoglutarate + L-Histidinol phosphate <-> L-glutamate + 3-(Imidazol-4-yl)-2-oxopropyl phosphate  (cytoplasm)
   Genes: (ERR2221325.contigs.RAST.CDS.2945 or ERR2221325.contigs.RAST.CDS.2935) and unknown gene

8. Nforglu[c] amidohydrolase, EC 3.5.1.68
   H2O + N-Formyl-L-glutamate <-> Formate + L-glutamate  (cytoplasm)
   Genes: ERR2221325.contigs.RAST.CDS.3057

9. histidinol-phosphatase, EC 3.1.3.15
   H2O + L-Histidinol phosphate -> L-Histidinol + phosphate  (cytoplasm)
   Genes: ERR2221325.contigs.RAST.CDS.2712

10. L-histidinol:NAD+ oxidoreductase
   L-Histidinol + NAD+ <-> H+ + L-Histidinal + NADH  (cytoplasm)
   Genes: ERR2221325.contigs.RAST.CDS.2942

11. L-histidinal:NAD+ oxidoreductase
   H2O + L-Histidinal + NAD+ -> 2 H+ + L-histidine + NADH  (cytoplasm)
   Genes: ERR2221325.contigs.RAST.CDS.2942

Subsystem: Histidine metabolism